A KEGG organism pathway
Organism: Zingiber officinale (ginger) (Eukaryotes > Plants > Monocots > Ginger family)
Projected from a reference pathway through KEGG orthologs, so not all of it need apply to this organism.

Reaction sequence 1:
1. 1D-myo-Inositol 1,3,4-trisphosphate => 1D-myo-Inositol 1,3,4,6-tetrakisphosphate. ATP + 1D-myo-Inositol 1,3,4-trisphosphate <=> ADP + 1D-myo-Inositol 1,3,4,6-tetrakisphosphate (R03429, EC 2.7.1.159). Catalysed by inositol-1,3,4-trisphosphate 5/6-kinase / inositol-tetrakisphosphate 1-kinase: 122026076, 122017982, 121989840, 122019348, 122043742, 122043751, 121992923, 122030617, 122009910, 122048337, 122048340, 122048341, 122048346, 121981121, 121996918, 122049186, 122012030, 122051477, 121998798, 121985004, 122023113, 122016122, 122039748, 122056012; inositol-1,3,4-trisphosphate 5/6-kinase: 121980536, 121984440.
2. 1D-myo-Inositol 1,3,4,6-tetrakisphosphate => 1D-myo-Inositol 1,3,4,5,6-pentakisphosphate. ATP + 1D-myo-Inositol 1,3,4,6-tetrakisphosphate <=> ADP + 1D-myo-Inositol 1,3,4,5,6-pentakisphosphate (R03478, EC 2.7.1.140). Catalysed by inositol-polyphosphate multikinase: 122005707, 122001418, 122001420.
3. 1D-myo-Inositol 1,3,4,5,6-pentakisphosphate => Phytic acid. Phytic acid + ADP <=> 1D-myo-Inositol 1,3,4,5,6-pentakisphosphate + ATP (R05202, EC 2.7.1.158). Catalysed by inositol-pentakisphosphate 2-kinase: 122018050, 122049721, 122012864, 122014526.

Reaction sequence 2 (genes listed for only part of it):
1. 1-Phosphatidyl-D-myo-inositol => 1-Phosphatidyl-1D-myo-inositol 4-phosphate. ATP + 1-Phosphatidyl-D-myo-inositol <=> ADP + 1-Phosphatidyl-1D-myo-inositol 4-phosphate (R03361, EC 2.7.1.67). Catalysed by phosphatidylinositol 4-kinase A: 122026421, 122028808; phosphatidylinositol 4-kinase B: 121980285, 122020778, 121984198, 122024774.
2. 1-Phosphatidyl-1D-myo-inositol 4-phosphate => 1-Phosphatidyl-D-myo-inositol 4,5-bisphosphate. ATP + 1-Phosphatidyl-1D-myo-inositol 4-phosphate <=> ADP + 1-Phosphatidyl-D-myo-inositol 4,5-bisphosphate (R03469, EC 2.7.1.68). Catalysed by 1-phosphatidylinositol-4-phosphate 5-kinase: 121988167, 122017306, 121975271, 121988916, 122005167, 122044181, 121991795, 121978030, 121992981, 122008076, 122008189, 121995695, 122010282, 121967986, 121981724, 121996976, 122051168, 121997859, 122020341, 122035807, 122035825, 121970185, 122000873, 122053603, 122038691, 121972009, 121985591, 122016228, 122024064, 122055913, 122016552.
3. 1-Phosphatidyl-D-myo-inositol 4,5-bisphosphate => D-myo-Inositol 1,4,5-trisphosphate. 1-Phosphatidyl-D-myo-inositol 4,5-bisphosphate + H2O <=> D-myo-Inositol 1,4,5-trisphosphate + 1,2-Diacyl-sn-glycerol (R03435, EC 3.1.4.11). Catalysed by phosphatidylinositol phospholipase C, delta: 122043246, 121992591, 121992604, 122009674, 122047766, 121981475, 121996549, 121996562, 121982755, 121983798, 122037056, 122014850, 121985353, 122038213.
4. D-myo-Inositol 1,4,5-trisphosphate => 1D-myo-Inositol 1,3,4,5-tetrakisphosphate. Reaction R03433. No gene is listed for this step.

Further reactions:
* 1D-myo-Inositol 1,3,4,5-tetrakisphosphate => 1D-myo-Inositol 1,3,4-trisphosphate. 1D-myo-Inositol 1,3,4,5-tetrakisphosphate + H2O <=> 1D-myo-Inositol 1,3,4-trisphosphate + Orthophosphate (R03430, EC 3.1.3.56). Catalysed by type I inositol polyphosphate 5-phosphatase IP5P1/2: 122006464, 122002202.
* 1D-myo-Inositol 1,3,4-trisphosphate => D-myo-Inositol 3,4-bisphosphate. 1D-myo-Inositol 1,3,4-trisphosphate + H2O <=> D-myo-Inositol 3,4-bisphosphate + Orthophosphate (R03427, EC 3.1.3.57). Catalysed by 3'(2'), 5'-bisphosphate nucleotidase / inositol polyphosphate 1-phosphatase: 122051427, 122055668.
* 1D-myo-Inositol 3-phosphate => myo-Inositol. 1D-myo-Inositol 3-phosphate + H2O <=> myo-Inositol + Orthophosphate (R01187, EC 3.1.3.25). Catalysed by myo-inositol-1(or 4)-monophosphatase: 122045460, 122040954; inositol-phosphate phosphatase / L-galactose 1-phosphate phosphatase: 121979752, 121981732, 121984073, 121985600; inositol-phosphate phosphatase / L-galactose 1-phosphate phosphatase / histidinol-phosphatase: 121976096, 121978554, 121978561, 121978567, 121971558, 121972880.
* 1-Phosphatidyl-D-myo-inositol => Inositol 1-phosphate. 1-Phosphatidyl-D-myo-inositol + H2O <=> Inositol 1-phosphate + 1,2-Diacyl-sn-glycerol (R03332, EC 3.1.4.11, 3.1.4.3). Catalysed by phospholipase C: 122056409, 121974889, 122043224, 121989405, 121990774, 121978080, 121978376, 121994644, 122047747, 122012102, 122051882, 121969760, 121998353, 122037299, 122037391, 122016498; phosphatidylinositol phospholipase C, delta: 122043246, 121992591, 121992604, 122009674, 122047766, 121981475, 121996549, 121996562, 121982755, 121983798, 122037056, 122014850, 121985353, 122038213.
* Inositol 1-phosphate => myo-Inositol. Inositol 1-phosphate + H2O <=> myo-Inositol + Orthophosphate (R01185, EC 3.1.3.25). Catalysed by myo-inositol-1(or 4)-monophosphatase: 122045460, 122040954; inositol-phosphate phosphatase / L-galactose 1-phosphate phosphatase: 121979752, 121981732, 121984073, 121985600; inositol-phosphate phosphatase / L-galactose 1-phosphate phosphatase / histidinol-phosphatase: 121976096, 121978554, 121978561, 121978567, 121971558, 121972880.
* 3-Oxopropanoate => Acetyl-CoA. 3-Oxopropanoate + CoA + NAD+ <=> Acetyl-CoA + CO2 + NADH + H+ (R00705, EC 1.2.1.18, 1.2.1.27). Catalysed by malonate-semialdehyde dehydrogenase (acetylating) / methylmalonate-semialdehyde dehydrogenase: 122042558, 122047070.
* 3-Oxopropanoate => Acetyl-CoA. 3-Oxopropanoate + CoA + NADP+ <=> Acetyl-CoA + CO2 + NADPH + H+ (R00706, EC 1.2.1.18). Catalysed by malonate-semialdehyde dehydrogenase (acetylating) / methylmalonate-semialdehyde dehydrogenase: 122042558, 122047070.
* Glycerone phosphate => D-Glyceraldehyde 3-phosphate. D-Glyceraldehyde 3-phosphate <=> Glycerone phosphate (R01015, EC 5.3.1.1). Catalysed by triosephosphate isomerase (TIM): 122017101, 122005463, 122026418, 122006777, 122028850, 122047390, 121982008, 122038144, 122015755, 122002526.
* myo-Inositol => D-Glucuronate. myo-Inositol + Oxygen <=> D-Glucuronate + H2O (R01184, EC 1.13.99.1). Catalysed by inositol oxygenase: 122027952, 122028789.
* myo-Inositol => 1-Phosphatidyl-D-myo-inositol. CDP-diacylglycerol + myo-Inositol <=> CMP + 1-Phosphatidyl-D-myo-inositol (R01802, EC 2.7.8.11). Catalysed by CDP-diacylglycerol--inositol 3-phosphatidyltransferase: 121976319, 122011412, 122011715, 121971351, 122016235.
* 1-Phosphatidyl-D-myo-inositol => 1-Phosphatidyl-1D-myo-inositol 3-phosphate. ATP + 1-Phosphatidyl-D-myo-inositol <=> ADP + 1-Phosphatidyl-1D-myo-inositol 3-phosphate (R03362, EC 2.7.1.137). Catalysed by phosphatidylinositol 3-kinase: 122026322, 122026515, 122026960, 122028945, 122029354, 122029437.
* 1-Phosphatidyl-1D-myo-inositol 3-phosphate => 1-Phosphatidyl-D-myo-inositol. 1-Phosphatidyl-1D-myo-inositol 3-phosphate + H2O <=> 1-Phosphatidyl-D-myo-inositol + Orthophosphate (R03363, EC 3.1.3.67). Catalysed by phosphatidylinositol-3,4,5-trisphosphate 3-phosphatase and dual-specificity protein phosphatase PTEN: 122042900, 122005928, 121992333, 121996278.
* Phosphatidylinositol-3,4,5-trisphosphate => 1-Phosphatidyl-D-myo-inositol 4,5-bisphosphate. Phosphatidylinositol-3,4,5-trisphosphate + H2O <=> 1-Phosphatidyl-D-myo-inositol 4,5-bisphosphate + Orthophosphate (R04513, EC 3.1.3.67). Catalysed by phosphatidylinositol-3,4,5-trisphosphate 3-phosphatase and dual-specificity protein phosphatase PTEN: 122042900, 122005928, 121992333, 121996278.
* 1-Phosphatidyl-D-myo-inositol 4,5-bisphosphate => 1-Phosphatidyl-1D-myo-inositol 4-phosphate. 1-Phosphatidyl-D-myo-inositol 4,5-bisphosphate + H2O <=> 1-Phosphatidyl-1D-myo-inositol 4-phosphate + Orthophosphate (R04404, EC 3.1.3.36). Catalysed by inositol polyphosphate 5-phosphatase INPP5B/F: 121997640.
* 1-Phosphatidyl-1D-myo-inositol 3-phosphate => 1-Phosphatidyl-1D-myo-inositol 3,5-bisphosphate. ATP + 1-Phosphatidyl-1D-myo-inositol 3-phosphate <=> ADP + 1-Phosphatidyl-1D-myo-inositol 3,5-bisphosphate (R05802, EC 2.7.1.150). Catalysed by 1-phosphatidylinositol-3-phosphate 5-kinase: 122041268, 122041534, 121974693, 121988673, 121989228, 122027085, 121991668, 122045762, 122029517, 122046046, 121995555, 122032354, 122033403, 121997602, 122035012, 122038801.
* 1-Phosphatidyl-1D-myo-inositol 3,5-bisphosphate => 1-Phosphatidyl-1D-myo-inositol 5-phosphate. 1-Phosphatidyl-1D-myo-inositol 3,5-bisphosphate + H2O <=> 1-Phosphatidyl-1D-myo-inositol 5-phosphate + Orthophosphate (R10928, EC 3.1.3.95). Catalysed by myotubularin-related protein 1/2: 122051101, 122055943.
* Phosphatidylinositol-3,4,5-trisphosphate => 1-Phosphatidyl-1D-myo-inositol 3,4-bisphosphate. Phosphatidylinositol-3,4,5-trisphosphate + H2O <=> 1-Phosphatidyl-1D-myo-inositol 3,4-bisphosphate + Orthophosphate (R09827, EC 3.1.3.36). Catalysed by inositol polyphosphate 5-phosphatase INPP5B/F: 121997640.
* 1-Phosphatidyl-1D-myo-inositol 3,5-bisphosphate => 1-Phosphatidyl-1D-myo-inositol 3-phosphate. 1-Phosphatidyl-1D-myo-inositol 3,5-bisphosphate + H2O <=> 1-Phosphatidyl-1D-myo-inositol 3-phosphate + Orthophosphate (R12124, EC 3.1.3.-). Catalysed by phosphatidylinositol 3,5-bisphosphate 5-phosphatase: 121974480, 121988669, 122018735, 122008087, 121967893, 121997597, 121969360, 122020757, 122014441, 122022627, 122053143, 122023390, 122024177.
* 1-Phosphatidyl-1D-myo-inositol 4-phosphate => 1-Phosphatidyl-D-myo-inositol. 1-Phosphatidyl-1D-myo-inositol 4-phosphate + H2O <=> 1-Phosphatidyl-D-myo-inositol + Orthophosphate (R11680, EC 3.1.3.-). Catalysed by phosphatidylinositol 4-phosphatase: 121988567, 121979776, 121997444, 121971227, 121972796.
* myo-Inositol => 1D-myo-Inositol 3-phosphate. ATP + myo-Inositol <=> ADP + 1D-myo-Inositol 3-phosphate (R07279, EC 2.7.1.64). Catalysed by 1D-myo-inositol 3-kinase: 121992411, 121996359.
* D-myo-Inositol 1,4,5-trisphosphate => 1D-myo-Inositol 1,4-bisphosphate. D-myo-Inositol 1,4,5-trisphosphate + H2O <=> 1D-myo-Inositol 1,4-bisphosphate + Orthophosphate (R03394, EC 3.1.3.56). Catalysed by type I inositol polyphosphate 5-phosphatase IP5P1/2: 122006464, 122002202.
* 1D-myo-Inositol 1,4-bisphosphate => myo-Inositol 4-phosphate. 1D-myo-Inositol 1,4-bisphosphate + H2O <=> myo-Inositol 4-phosphate + Orthophosphate (R03393, EC 3.1.3.57). Catalysed by 3'(2'), 5'-bisphosphate nucleotidase / inositol polyphosphate 1-phosphatase: 122051427, 122055668.
* myo-Inositol 4-phosphate => myo-Inositol. myo-Inositol 4-phosphate + H2O <=> myo-Inositol + Orthophosphate (R01186, EC 3.1.3.25). Catalysed by myo-inositol-1(or 4)-monophosphatase: 122045460, 122040954; inositol-phosphate phosphatase / L-galactose 1-phosphate phosphatase: 121979752, 121981732, 121984073, 121985600; inositol-phosphate phosphatase / L-galactose 1-phosphate phosphatase / histidinol-phosphatase: 121976096, 121978554, 121978561, 121978567, 121971558, 121972880.
* D-myo-Inositol 1,4,5-trisphosphate => 1D-myo-Inositol 1,4,5,6-tetrakisphosphate. ATP + D-myo-Inositol 1,4,5-trisphosphate <=> ADP + 1D-myo-Inositol 1,4,5,6-tetrakisphosphate (R05800, EC 2.7.1.151). Catalysed by inositol-polyphosphate multikinase: 122005707, 122001418, 122001420.
* 1D-myo-Inositol 1,4,5,6-tetrakisphosphate => 1D-myo-Inositol 1,3,4,5,6-pentakisphosphate. ATP + 1D-myo-Inositol 1,4,5,6-tetrakisphosphate <=> ADP + 1D-myo-Inositol 1,3,4,5,6-pentakisphosphate (R05801, EC 2.7.1.151). Catalysed by inositol-polyphosphate multikinase: 122005707, 122001418, 122001420.
* 1D-myo-Inositol 1,3,4,5-tetrakisphosphate => D-myo-Inositol 1,4,5-trisphosphate. 1D-myo-Inositol 1,3,4,5-tetrakisphosphate + H2O <=> D-myo-Inositol 1,4,5-trisphosphate + Orthophosphate (R03434, EC 3.1.3.62). Catalysed by multiple inositol-polyphosphate phosphatase / 2,3-bisphosphoglycerate 3-phosphatase: 122045218, 122040676.
* 1D-myo-Inositol 1,3,4-trisphosphate => 1D-myo-Inositol 1,3,4,5-tetrakisphosphate. ATP + 1D-myo-Inositol 1,3,4-trisphosphate <=> ADP + 1D-myo-Inositol 1,3,4,5-tetrakisphosphate (R03428, EC 2.7.1.159). Catalysed by inositol-1,3,4-trisphosphate 5/6-kinase / inositol-tetrakisphosphate 1-kinase: 122026076, 122017982, 121989840, 122019348, 122043742, 122043751, 121992923, 122030617, 122009910, 122048337, 122048340, 122048341, 122048346, 121981121, 121996918, 122049186, 122012030, 122051477, 121998798, 121985004, 122023113, 122016122, 122039748, 122056012; inositol-1,3,4-trisphosphate 5/6-kinase: 121980536, 121984440.
* 1D-myo-Inositol 3,4,5,6-tetrakisphosphate <=> 1D-myo-Inositol 1,3,4,5,6-pentakisphosphate. ATP + 1D-myo-Inositol 3,4,5,6-tetrakisphosphate <=> ADP + 1D-myo-Inositol 1,3,4,5,6-pentakisphosphate (R03479, EC 2.7.1.134). Catalysed by inositol-1,3,4-trisphosphate 5/6-kinase / inositol-tetrakisphosphate 1-kinase: 122026076, 122017982, 121989840, 122019348, 122043742, 122043751, 121992923, 122030617, 122009910, 122048337, 122048340, 122048341, 122048346, 121981121, 121996918, 122049186, 122012030, 122051477, 121998798, 121985004, 122023113, 122016122, 122039748, 122056012.
* D-Glucose 6-phosphate <=> 1D-myo-Inositol 3-phosphate (R07324, EC 5.5.1.4). Catalysed by myo-inositol-1-phosphate synthase: 121975935, 122006540, 121971717, 122002283.

Compounds on the reference map, across all species:
Acetyl-CoA; D-Glucose 6-phosphate; Glycerone phosphate; D-Glyceraldehyde 3-phosphate; myo-Inositol; D-Glucuronate; 3-Oxopropanoate; D-Tagaturonate; 1,2-Diacyl-sn-glycerol; 2,4,6/3,5-Pentahydroxycyclohexanone; Inositol 1-phosphate; 1-Phosphatidyl-D-myo-inositol; Phytic acid; 1D-myo-Inositol 1,4-bisphosphate; 1D-myo-Inositol 1,3,4-trisphosphate; D-myo-Inositol 1,4,5-trisphosphate; 1D-myo-Inositol 1,3,4,5-tetrakisphosphate; 1-Phosphatidyl-1D-myo-inositol 4-phosphate; 1D-myo-Inositol 1,3,4,5,6-pentakisphosphate; myo-Inositol 4-phosphate; D-Bornesitol; L-Bornesitol; 1D-myo-Inositol 3-phosphate; D-myo-Inositol 1,3-bisphosphate; D-myo-Inositol 3,4-bisphosphate; 3D-3,5/4-Trihydroxycyclohexane-1,2-dione; 1D-myo-Inositol 1,3,4,6-tetrakisphosphate; 1D-myo-Inositol 3,4,5,6-tetrakisphosphate; 1-Phosphatidyl-1D-myo-inositol 3-phosphate; D-myo-Inositol 1,2,4,5,6-pentakisphosphate; Inositol 1,2,3,5,6-pentakisphosphate; 1-Phosphatidyl-D-myo-inositol 4,5-bisphosphate; Phosphatidylinositol-3,4,5-trisphosphate; scyllo-Inositol; 2-Deoxy-5-keto-D-gluconic acid; 2-Deoxy-5-keto-D-gluconic acid 6-phosphate; 1-Phosphatidyl-1D-myo-inositol 3,4-bisphosphate; 1D-myo-Inositol 1,4,5,6-tetrakisphosphate; 1-Phosphatidyl-1D-myo-inositol 3,5-bisphosphate; 1-Phosphatidyl-1D-myo-inositol 5-phosphate; 5-Deoxy-D-glucuronate; CDP-1L-myo-inositol; Bis(1L-myo-inositol)-3,1'-phosphate 1-phosphate; 1D-chiro-Inositol; 1-Keto-D-chiro-inositol; 3-Dehydro-scyllo-inosose; 5-Dehydro-L-gluconate

Name of this pathway: Inositol phosphate metabolism - Zingiber officinale (ginger)
KEGG pathway zof00562
Class: Metabolism > Carbohydrate metabolism

Modules complete in this genome:
* Inositol phosphate metabolism, Ins(1,3,4)P3 => phytate (M00132)
* UDP-GlcA biosynthesis, myo-inositol => GlcA => UDP-GlcA (M00994)

Related pathways:
* Glycolysis / Gluconeogenesis; Citrate cycle (TCA cycle); Pentose and glucuronate interconversions; Glycerophospholipid metabolism
